# ENSRNOG00000064353
Organism: Rattus norvegicus (translated from human by orthology)
Identifier: A0A8I5ZQF3

Regulation collected from pathway and interaction resources:
- E2f4 regulates transcription of ENSRNOG00000064353 [HTRIdb; PMID 17531812]